Vesicle trafficking > post-Golgi trafficking > vesicle tethering > HOPS/CORVET tethering complexes > HOPS-specific component VPS39
Trochodendron aralioides, MapMan bin assignment (PLAZA 5.0)

Identifier: 22.3.4.9.5
Parent bin: Vesicle trafficking > post-Golgi trafficking > vesicle tethering > HOPS/CORVET tethering complexes

Genes assigned to this bin (2):
- TAR362G0832
- TAR376G0366
